L-valine biosynthesis in Catharanthus roseus

Class: Amino-acid biosynthesis. Proteins placed by automatic annotation (unreviewed entries).

Sub-pathway: L-valine from pyruvate
Step 2 of 4: ketol-acid reductoisomerase (NADP(+)) (EC 1.1.1.86); ketol-acid reductoisomerase [NAD(P)(+)] (EC 1.1.1.383). Genes: KARI (D6QSY0)
  (2R)-2,3-dihydroxy-3-methylbutanoate + NADP(+) = (2S)-2-acetolactate + NADPH + H(+) [RHEA:22068]
  (2R,3R)-2,3-dihydroxy-3-methylpentanoate + NADP(+) = (S)-2-ethyl-2-hydroxy-3-oxobutanoate + NADPH + H(+) [RHEA:13493]
